# Cysteine and methionine metabolism - Pseudomonas soli
KEGG pathway pmos00270
Organism: Pseudomonas soli (Prokaryotes > Bacteria > other Gammaproteobacteria > Pseudomonas)
The steps and any description are KEGG's general ones. This genome's genes are matched to them by orthology.
Only part of this genome's gene assignments is listed here.
Class: Metabolism > Amino acid metabolism

Cysteine and methionine are sulfur-containing amino acids. Cysteine is synthesized from serine through different pathways in different organism groups. In bacteria and plants, cysteine is converted from serine (via acetylserine) by transfer of hydrogen sulfide. In animals, methionine-derived homocysteine is used as sulfur source and its condensation product with serine (cystathionine) is converted to cysteine. Cysteine is metabolized to pyruvate in multiple routes. Methionine is an essential amino acid, which animals cannot synthesize. In bacteria and plants, methionine is synthesized from aspartate. S-Adenosylmethionine (SAM), synthesized from methionine and ATP, is a methyl group donor in many important transfer reactions including DNA methylation for regulation of gene expression. SAM may also be used to regenerate methionine in the methionine salvage pathway.

## Methionine biosynthesis, aspartate => homoserine => methionine (module M00017, partly present)
1) L-Aspartate => 4-Phospho-L-aspartate. ATP + L-Aspartate <=> ADP + 4-Phospho-L-aspartate (R00480, EC 2.7.2.4). Catalysed by aspartate kinase: O165_015705, O165_024170.
2) 4-Phospho-L-aspartate => L-Aspartate 4-semialdehyde. L-Aspartate 4-semialdehyde + Orthophosphate + NADP+ <=> 4-Phospho-L-aspartate + NADPH + H+ (R02291, EC 1.2.1.11). Catalysed by aspartate-semialdehyde dehydrogenase: O165_015125.
3) L-Aspartate 4-semialdehyde <=> L-Homoserine. L-Homoserine + NAD+ <=> L-Aspartate 4-semialdehyde + NADH + H+ (R01773, EC 1.1.1.3). Catalysed by homoserine dehydrogenase: O165_017505. Alternatively: L-Homoserine + NADP+ <=> L-Aspartate 4-semialdehyde + NADPH + H+ (R01775, EC 1.1.1.3). Catalysed by homoserine dehydrogenase: O165_017505.
4) L-Homoserine <=> O-Succinyl-L-homoserine. Succinyl-CoA + L-Homoserine <=> CoA + O-Succinyl-L-homoserine (R01777, EC 2.3.1.46). Catalysed by homoserine O-acetyltransferase/O-succinyltransferase: metX (O165_021325).
5) O-Succinyl-L-homoserine => L-Cystathionine. Reaction R03260.
6) From the product of step 3: L-Homoserine => O-Phospho-L-homoserine. Reaction R01771.
7) O-Phospho-L-homoserine => L-Cystathionine. Reaction R13363.
8) L-Cystathionine => L-Homocysteine. Reaction R01286.
9) L-Homocysteine => L-Methionine. Reaction R00946 or R04405.

## Further reactions
* 5'-Methylthioadenosine => S-Methyl-5-thio-D-ribose 1-phosphate. 5'-Methylthioadenosine + Orthophosphate <=> Adenine + S-Methyl-5-thio-D-ribose 1-phosphate (R01402, EC 2.4.2.28). Catalysed by purine-nucleoside/S-methyl-5'-thioadenosine phosphorylase / adenosine deaminase: O165_019005.
* 4-Methylthio-2-oxobutanoic acid => L-Methionine. 4-Methylthio-2-oxobutanoic acid + L-Glutamate <=> L-Methionine + 2-Oxoglutarate (R07396, EC 2.6.1.57). Catalysed by aromatic-amino-acid transaminase: O165_008700.
* S-Adenosyl-L-methionine => S-Adenosyl-L-homocysteine. S-Adenosyl-L-methionine + DNA cytosine <=> S-Adenosyl-L-homocysteine + 5-Methylcytosine in DNA (R04858, EC 2.1.1.37). Catalysed by DNA (cytosine-5)-methyltransferase 1: O165_010915.
* L-Serine <=> O-Acetyl-L-serine. L-Serine + Acetyl-CoA <=> O-Acetyl-L-serine + CoA (R00586, EC 2.3.1.30). Catalysed by serine O-acetyltransferase: O165_018400, O165_025035.
* L-Homoserine => O-Acetyl-L-homoserine. Acetyl-CoA + L-Homoserine <=> CoA + O-Acetyl-L-homoserine (R01776, EC 2.3.1.31). Catalysed by homoserine O-acetyltransferase/O-succinyltransferase: metX.
* 2-Oxobutanoate <=> (S)-2-Aminobutanoate. (S)-2-Aminobutanoate + 2-Oxoglutarate <=> 2-Oxobutanoate + L-Glutamate (R10991, EC 2.6.1.42). Catalysed by branched-chain amino acid aminotransferase: O165_008060.
* 3-Sulfino-L-alanine => 3-Sulfinylpyruvate. 3-Sulfino-L-alanine + 2-Oxoglutarate <=> 3-Sulfinylpyruvate + L-Glutamate (R02619, EC 2.6.1.1). Catalysed by aspartate aminotransferase: O165_002430, O165_005925; aspartate aminotransferase: O165_015800.
* L-Cysteine <=> Mercaptopyruvate. L-Cysteine + 2-Oxoglutarate <=> Mercaptopyruvate + Glutamate (R00896, EC 2.6.1.1). Catalysed by aspartate aminotransferase: O165_002430, O165_005925; aspartate aminotransferase: O165_015800.
* L-Cysteate <=> 3-Sulfopyruvate. L-Cysteate + 2-Oxoglutarate <=> 3-Sulfopyruvate + L-Glutamate (R02433, EC 2.6.1.1). Catalysed by aspartate aminotransferase: O165_002430, O165_005925; aspartate aminotransferase: O165_015800.
* L-Serine => Dehydroalanine. L-Serine <=> Dehydroalanine + H2O (R00590, EC 4.3.1.17). Catalysed by L-serine dehydratase: O165_021515; L-serine/L-threonine ammonia-lyase: O165_006845.
* 3-Phosphonooxypyruvate <=> 3-Phospho-D-glycerate. 3-Phospho-D-glycerate + NAD+ <=> 3-Phosphonooxypyruvate + NADH + H+ (R01513, EC 1.1.1.95). Catalysed by D-3-phosphoglycerate dehydrogenase / 2-oxoglutarate reductase: O165_021800.

## Modules complete in this genome
* Cysteine biosynthesis, serine => cysteine (M00021)
